One subsystem of AGORA2 Micrococcus luteus RIT304, a genome-scale metabolic model of Micrococcus luteus RIT304, version 2.01: 16 reactions and 18 genes.
Reactions are grouped by the subsystem they have in other AGORA2 strains.

- L-aspartate + ATP -> 4-Phospho-L-aspartate + ADP in the cytoplasm. aspartate kinase, irreversible, encoded by Micrococcus_luteus_RIT304__.RAST.CDS.1013.
- L-Aspartate 4-semialdehyde + NADP+ + phosphate <-> 4-Phospho-L-aspartate + H+ + NADPH in the cytoplasm. aspartate-semialdehyde dehydrogenase (EC 1.2.1.11), encoded by Micrococcus_luteus_RIT304__.RAST.CDS.749.
- Choline + NAD+ -> betaine aldehyde + H+ + NADH in the cytoplasm. choline dehydrogenase (EC 1.1.1.-, 1.1.1.1), encoded by Micrococcus_luteus_RIT304__.RAST.CDS.1879.
- L-homoserine + NAD+ <-> L-Aspartate 4-semialdehyde + H+ + NADH in the cytoplasm. homoserine dehydrogenase (NADH) (EC 1.1.1.3), encoded by Micrococcus_luteus_RIT304__.RAST.CDS.2305.
- L-homoserine + NADP+ <-> L-Aspartate 4-semialdehyde + H+ + NADPH in the cytoplasm. homoserine dehydrogenase (NADPH) (EC 1.1.1.3), encoded by Micrococcus_luteus_RIT304__.RAST.CDS.2305.
- ATP + L-homoserine -> ADP + H+ + O-phosphonato-L-homoserine(2-) in the cytoplasm. homoserine kinase (EC 2.7.1.39), encoded by Micrococcus_luteus_RIT304__.RAST.CDS.2303.
- H2O + O-phosphonato-L-homoserine(2-) -> phosphate + L-threonine in the cytoplasm. Threonine Synthase (EC 4.2.3.1), encoded by Micrococcus_luteus_RIT304__.RAST.CDS.2304.
- L-threonine <-> Acetaldehyde + Glycine in the cytoplasm. Threonine Aldolase (EC 4.1.2.5), encoded by Micrococcus_luteus_RIT304__.RAST.CDS.382.
- Glycine + H+ + Lipoylprotein -> S-Aminomethyldihydrolipoylprotein + CO2 in the cytoplasm. glycine-cleavage complex (EC 1.4.4.2), encoded by Micrococcus_luteus_RIT304__.RAST.CDS.1190.
- S-Aminomethyldihydrolipoylprotein + 5,6,7,8-Tetrahydrofolate -> Dihydrolipolprotein + 5,10-Methylenetetrahydrofolate + Ammonium in the cytoplasm. glycine cleavage complex (EC 2.1.2.10), encoded by Micrococcus_luteus_RIT304__.RAST.CDS.1932 and Micrococcus_luteus_RIT304__.RAST.CDS.1191.
- Dihydrolipolprotein + NAD+ -> H+ + Lipoylprotein + NADH in the cytoplasm. glycine-cleavage complex (EC 1.8.1.4), encoded by Micrococcus_luteus_RIT304__.RAST.CDS.1975 or (Micrococcus_luteus_RIT304__.RAST.CDS.1932 and Micrococcus_luteus_RIT304__.RAST.CDS.1190) or (Micrococcus_luteus_RIT304__.RAST.CDS.1932 and unknown genes.
- L-serine + 5,6,7,8-Tetrahydrofolate <-> Glycine + H2O + 5,10-Methylenetetrahydrofolate in the cytoplasm. Glycine Hydroxymethyltransferase, Reversible (EC 2.1.2.1), encoded by Micrococcus_luteus_RIT304__.RAST.CDS.906.
- L-threonine -> 2-Oxobutanoate + Ammonium in the cytoplasm. L-Threonine Deaminase (EC 4.3.1.19), encoded by Micrococcus_luteus_RIT304__.RAST.CDS.1712.
- 3-Phospho-D-glycerate + NAD+ <-> 3-phosphonatooxypyruvate(3-) + H+ + NADH in the cytoplasm. 3-Phospho-D-glycerateNAD+ 2-oxidoreductase (EC 1.1.1.95), encoded by Micrococcus_luteus_RIT304__.RAST.CDS.901 or Micrococcus_luteus_RIT304__.RAST.CDS.179 or Micrococcus_luteus_RIT304__.RAST.CDS.956.
- 3-phosphonatooxypyruvate(3-) + L-glutamate -> 2-Oxoglutarate + O-Phospho-L-serine in the cytoplasm. Phosphoserine Transaminase (EC 2.6.1.52), encoded by Micrococcus_luteus_RIT304__.RAST.CDS.564.
- H2O + O-Phospho-L-serine -> phosphate + L-serine in the cytoplasm. Phosphoserine Phosphatase (L-Serine) (EC 3.1.3.3), encoded by Micrococcus_luteus_RIT304__.RAST.CDS.203.

Genes: Micrococcus_luteus_RIT304__.RAST.CDS.749, Micrococcus_luteus_RIT304__.RAST.CDS.1013, Micrococcus_luteus_RIT304__.RAST.CDS.1879, Micrococcus_luteus_RIT304__.RAST.CDS.1190, Micrococcus_luteus_RIT304__.RAST.CDS.1932, Micrococcus_luteus_RIT304__.RAST.CDS.1191, Micrococcus_luteus_RIT304__.RAST.CDS.1975, Micrococcus_luteus_RIT304__.RAST.CDS.906, Micrococcus_luteus_RIT304__.RAST.CDS.2305, Micrococcus_luteus_RIT304__.RAST.CDS.2303, Micrococcus_luteus_RIT304__.RAST.CDS.901, Micrococcus_luteus_RIT304__.RAST.CDS.179, Micrococcus_luteus_RIT304__.RAST.CDS.956, Micrococcus_luteus_RIT304__.RAST.CDS.564, Micrococcus_luteus_RIT304__.RAST.CDS.203, Micrococcus_luteus_RIT304__.RAST.CDS.382, Micrococcus_luteus_RIT304__.RAST.CDS.1712, Micrococcus_luteus_RIT304__.RAST.CDS.2304

Subsystem: Glycine, serine, alanine, and threonine metabolism